Organism: Anaerocolumna sedimenticola. Proteins placed by automatic annotation (unreviewed entries).

Sub-pathway: nicotinate D-ribonucleotide from nicotinate
Step 1 of 1: nicotinate phosphoribosyltransferase (EC 6.3.4.21). Genes: Ana3638_06150 (A0A6P1TJD0)
  5-phospho-alpha-D-ribose 1-diphosphate + nicotinate + ATP + H2O = nicotinate beta-D-ribonucleotide + ADP + phosphate + diphosphate [RHEA:36163]

Sub-pathway: deamido-NAD(+) from nicotinate D-ribonucleotide
Step 1 of 1: nicotinate-nucleotide adenylyltransferase (EC 2.7.7.18). Genes: nadD (Ana3638_17375, A0A6P1TPT3)
  nicotinate beta-D-ribonucleotide + ATP + H(+) = deamido-NAD(+) + diphosphate [RHEA:22860]

Sub-pathway: NAD(+) from deamido-NAD(+) (L-Gln route)
Step 1 of 1: NAD(+) synthase (glutamine-hydrolyzing) (EC 6.3.5.1). Genes: nadE (Ana3638_01710, A0A6P1THV1)
  deamido-NAD(+) + L-glutamine + ATP + H2O = L-glutamate + AMP + diphosphate + NAD(+) + H(+) [RHEA:24384]

Pathway: NAD(+) biosynthesis (cofactor biosynthesis) in Anaerocolumna sedimenticola.
